Riboflavin/FAD biosynthesis in Rubrobacter xylanophilus DSM 9941

Genome GCF_000014185.1 (Actinomycetota); 8 of 12 orthologous groups present.

- ribA, GTP cyclohydrolase II (COG0807; EC 3.5.4.25): RXYL_RS01920 (WP_011563375.1, 366 aa), RXYL_RS06965 (WP_011564346.1, 400 aa), RXYL_RS09045 (WP_011564756.1, 152 aa)
  GTP + 4 H2O = 2,5-diamino-6-hydroxy-4-(5-phosphoribosylamino)-pyrimidine + formate + 2 phosphate + 3 H(+)
- ArfB, 2-amino-5-formylamino-6-ribosylaminopyrimidin-4-one 5'-monophosphate deformylase (COG1402; EC 3.5.1.102): RXYL_RS02315 (WP_011563451.1, 268 aa), RXYL_RS15730 (WP_011566062.1, 252 aa), RXYL_RS17515 (WP_198004849.1, 253 aa)
  2-amino-5-formylamino-6-(5-phospho-D-ribosylamino)pyrimidin-4(3H)-one + H2O = 2,5-diamino-6-(1-D-ribosylamino)pyrimidin-4(3H)-one 5'-phosphate + formate + H(+)
- RibD1, Diaminohydroxyphosphoribosylaminopyrimidine deaminase (COG0117; EC 3.5.4.26): RXYL_RS06955 (WP_011564344.1, 369 aa)
  2,5-diamino-6-hydroxy-4-(5-phosphoribosylamino)-pyrimidine + H2O + H(+) = 5-amino-6-(5-phospho-D-ribosylamino)uracil + NH4(+)
- RibD2, 5-amino-6-(5-phosphoribosylamino)uracil reductase (COG1985; EC 1.1.1.193): RXYL_RS06955 (WP_011564344.1, 369 aa), RXYL_RS07280 (WP_011564409.1, 251 aa), RXYL_RS12855 (WP_011565504.1, 230 aa)
  5-amino-6-(5-phospho-D-ribitylamino)uracil + NADP(+) = 5-amino-6-(5-phospho-D-ribosylamino)uracil + NADPH + H(+)
- RibB, 3,4-dihydroxy-2-butanone 4-phosphate synthase (COG0108; EC 4.1.99.12): RXYL_RS01920 (WP_011563375.1, 366 aa), RXYL_RS06965 (WP_011564346.1, 400 aa)
  D-ribulose 5-phosphate = (2S)-2-hydroxy-3-oxobutyl phosphate + formate + H(+)
- RibE, 6,7-dimethyl-8-ribityllumazine synthase (COG0054; EC 2.5.1.78): RXYL_RS06970 (WP_011564347.1, 179 aa)
  (2S)-2-hydroxy-3-oxobutyl phosphate + 5-amino-6-(D-ribitylamino)uracil = 6,7-dimethyl-8-(1-D-ribityl)lumazine + phosphate + 2 H2O + H(+)
- RibC, Riboflavin synthase (COG0307; EC 2.5.1.9): RXYL_RS06960 (WP_198004932.1, 207 aa)
  2 6,7-dimethyl-8-(1-D-ribityl)lumazine + H(+) = 5-amino-6-(D-ribitylamino)uracil + riboflavin
- RibF1, FAD synthase (COG0196; EC 2.7.7.2): RXYL_RS07210 (WP_011564395.1, 299 aa)
  FMN + ATP + H(+) = FAD + diphosphate
Not found in this genome: gch3 (COG2429), RibCA (COG1731), RifK (COG1339), RibL (COG0615)
